Organism: Acidocella aminolytica 101 = DSM 11237. Proteins placed by automatic annotation (unreviewed entries).

Sub-pathway: UDP from UMP (UMPK route)
Step 1 of 1: UMP kinase (EC 2.7.4.22). Genes: pyrH (Aam_011_065, A0A0D6PDJ8)
  UMP + ATP = UDP + ADP [RHEA:24400]

Sub-pathway: CTP from UDP
Step 2 of 2: CTP synthase (glutamine hydrolyzing) (EC 6.3.4.2). Genes: pyrG (Aam_040_061, A0A0D6PGA7)
  UTP + L-glutamine + ATP + H2O = CTP + L-glutamate + ADP + phosphate + 2 H(+) [RHEA:26426]
  UTP + NH4(+) + ATP = CTP + ADP + phosphate + 2 H(+) [RHEA:16597]
  L-glutamine + H2O = L-glutamate + NH4(+) [RHEA:15889]

Pathway: CTP biosynthesis via de novo pathway (pyrimidine metabolism) in Acidocella aminolytica 101 = DSM 11237.
